Organism: Theobroma cacao. PlantSEED functional roles with their genes and reactions; genes were assigned by protein similarity to curated Arabidopsis enzymes.

UDP-glucose 4,6-dehydratase (EC 4.2.1.76)
  genes: Thecc1EG036835t1, Thecc1EG032135t1, Thecc1EG001850t1
  UDP-glucose => H2O + UDP-4-oxo-6-deoxy-D-glucose
UDP-4-dehydro-rhamnose reductase (EC 1.1.1.-)
  genes: Thecc1EG036835t1, Thecc1EG032135t1, Thecc1EG001850t1, Thecc1EG016155t1, Thecc1EG016156t1, Thecc1EG016154t1
  NADPH + H+ + UDP-4-oxo-6-deoxy-D-glucose <=> NADP + UDP-L-rhamnose

PlantSEED subsystem: UDP-L-rhamnose Biosynthesis.
Class: Carbohydrates
MetaCyc pathways covered: UDP-β-L-rhamnose biosynthesis